Protein biosynthesis > ribosome biogenesis > rRNA biosynthesis > rRNA transcription > rDNA transcriptional regulator (NOF1)
Tarenaya hassleriana, MapMan bin assignment (PLAZA 5.0)

Identifier: 17.1.1.1.2
Parent bin: Protein biosynthesis > ribosome biogenesis > rRNA biosynthesis > rRNA transcription

Genes assigned to this bin (1):
- THA.LOC104813512
